RAF activation

Organism: Xenopus tropicalis
Source: Reactome R-XTR-5673000

Inferred computationally, by protein orthology, from the curated human pathway; names of forms and residue numbers follow that pathway's proteins.

Part of: RAF/MAP kinase cascade

PMID: 2993863, 11579234, 11782426, 9689060, 12068308, 20141835, 11821947, 15710605, 17555829, 11296228, 16364920, 21779496, 11447113, 11950876, 23993095, 11296227, 24937142, 12865432

Steps in order:

Step 1. Inactive RAFs bind YWHAB
Reaction: inactive RAFs + YWHAB dimer → inactive RAFs:YWHAB dimer
Takes place in: cytosol
Where:
  inactive RAFs = any of p-S259,S621-RAF1 (raf1), p-S214,S582 ARAF (araf)
  p-S259,S621-RAF1 (raf1): with O-phospho-L-serine at 259, O-phospho-L-serine at 621
  p-S214,S582 ARAF (araf): with O-phospho-L-serine at 214, O-phospho-L-serine at 582
  YWHAB dimer = complex of 2 YWHAB
  inactive RAFs:YWHAB dimer = complex of inactive RAFs, YWHAB dimer
PMID: 9689060, 12932319, 15711535, 12551923, 11494123, 15710605, 19049963, 20820846
Next: step 2

Step 2. PP2A dephosphorylates inactive RAFs
Reaction: H2O + inactive RAFs:YWHAB dimer → dephosphorylated inactive RAFS:YWHAB dimer + Pi
Takes place in: cytosol
Catalyst: PP2A, protein serine/threonine phosphatase activity (EC 3.1.3.16)
Where:
  dephosphorylated inactive RAFS:YWHAB dimer = complex of dephosphorylated inactive RAFs, YWHAB dimer
  dephosphorylated inactive RAFs = any of p-S582 ARAF (araf), p-S621-RAF1 (raf1)
  p-S582 ARAF (araf): with O-phospho-L-serine at 582
  p-S621-RAF1 (raf1): with O-phospho-L-serine at 621
  PP2A = complex of PP2A regulatory subunit B56, PP2A-catalytic subunit C, PP2A-subunit A
  PP2A regulatory subunit B56 = any of ppp2r5a, ppp2r5b, ppp2r5c, ppp2r5e
  PP2A-catalytic subunit C = any of PPP2CA, PPP2CB
  PP2A-subunit A = any of ppp2r1a, ppp2r1b
PMID: 12932319, 15711535, 16294014, 11325826, 14530258, 16508002, 11756411, 19933846, 8637718, 21779496, 11494123, 24347342, 16041367, 20674547
Next: step 3

Step 3. YWHAB dimer dissociates from dephosphorylated RAF
Reaction: dephosphorylated inactive RAFS:YWHAB dimer → dephosphorylated inactive RAFs + YWHAB dimer
Takes place in: cytosol
PMID: 12932319, 8637718, 21779496, 16294014, 12932339, 11494123, 24347342, 16041367

Participating genes (11): araf, ppp2ca, ppp2cb, ppp2r1a, ppp2r1b, ppp2r5a, ppp2r5b, ppp2r5c, ppp2r5e, raf1, ywhab